Organism: Dyella marensis. Proteins placed by automatic annotation (unreviewed entries).

Sub-pathway: AMP from ADP
Step 1 of 1: adenylate kinase (EC 2.7.4.3). Genes: adk (SAMN02799615_04234, A0A1I2JSY7)
  AMP + ATP = 2 ADP [RHEA:12973]

Sub-pathway: AMP from adenine
Step 1 of 1: adenine phosphoribosyltransferase (EC 2.4.2.7). Genes: apt (SAMN02799615_03425, A0A1I2IDE8)
  AMP + diphosphate = 5-phospho-alpha-D-ribose 1-diphosphate + adenine [RHEA:16609]

Pathway: AMP biosynthesis via salvage pathway (purine metabolism) in Dyella marensis.
